Protein biosynthesis > aminoacyl-tRNA synthetase activities > lysine-tRNA ligase
Spirodela polyrhiza, MapMan bin assignment (MapMan store resource 545)

Identifier: 17.2.13
Parent bin: Protein biosynthesis > aminoacyl-tRNA synthetase activities

Genes assigned to this bin (3):
- spipo2g0073500
- spipo2g0073800
- spipo6g0005000
